EMBL GEMs Brevundimonas naejangsanensis B1: Threonine and Lysine Metabolism
Organism: Brevundimonas naejangsanensis B1
13 reactions and 16 genes.
The model file names no subsystems; reactions are grouped by the subsystem or pathway that their identifiers have in BiGG, VMH, KEGG or MetaCyc, so a group may be only a fragment of its pathway.

1. Aspartate kinase (ASPK), EC 2.7.2.4
   L-Aspartate + ATP <=> 4-Phospho-L-aspartate + ADP  (cytosol)
   Genes: WP_025976914.1 or WP_025978399.1

2. Aspartate-semialdehyde dehydrogenase (ASAD), EC 1.2.1.11
   L-Aspartate 4-semialdehyde + NADP+ + Phosphate <=> 4-Phospho-L-aspartate + H+ + NADPH  (cytosol)
   Genes: WP_025976505.1

3. L-allo-threonine dehydrogenase (ATHRDHr), EC 1.1.1.381
   L-Allo-threonine + NADP+ <=> L-2-Amino-3-oxobutanoate + H+ + NADPH  (cytosol)
   Genes: WP_025978433.1

4. Homoserine dehydrogenase (NADPH) (HSDy), EC 1.1.1.3
   L-Homoserine + NADP+ <=> L-Aspartate 4-semialdehyde + H+ + NADPH  (cytosol)
   Genes: WP_025978399.1

5. Dihydrodipicolinate synthase (DHDPS)
   L-Aspartate 4-semialdehyde + Pyruvate => 2,3-Dihydrodipicolinate + H+ + 2 H2O  (cytosol)
   Genes: WP_025977153.1 or WP_029972586.1 or WP_082891491.1

6. Dihydrodipicolinate reductase (NADPH) (DHDPRy), EC 1.3.1.26
   2,3-Dihydrodipicolinate + H+ + NADPH => NADP+ + 2,3,4,5-Tetrahydrodipicolinate  (cytosol)
   Genes: WP_025976348.1

7. Tetrahydrodipicolinate succinylase (THDPS), EC 2.3.1.117
   H2O + Succinyl-CoA + 2,3,4,5-Tetrahydrodipicolinate => CoA + N-Succinyl-2-L-amino-6-oxoheptanedioate  (cytosol)
   Genes: WP_025978667.1

8. Succinyldiaminopimelate transaminase (SDPTA), EC 2.6.1.17
   2-Oxoglutarate + N-Succinyl-LL-2,6-diaminoheptanedioate <=> L-Glutamate + N-Succinyl-2-L-amino-6-oxoheptanedioate  (cytosol)
   Genes: WP_025978056.1

9. Homoserine kinase (HSK), EC 2.7.1.39
   ATP + L-Homoserine => ADP + H+ + O-Phospho-L-homoserine  (cytosol)
   Genes: WP_025978398.1

10. Threonine synthase (THRS), EC 4.2.3.1
   H2O + O-Phospho-L-homoserine => Phosphate + L-Threonine  (cytosol)
   Genes: WP_025978396.1

11. Succinyl-diaminopimelate desuccinylase (SDPDS), EC 3.5.1.18
   H2O + N-Succinyl-LL-2,6-diaminoheptanedioate => LL-2,6-Diaminoheptanedioate + Succinate  (cytosol)
   Genes: WP_025978049.1 or WP_025978257.1

12. Diaminopimelate epimerase (DAPE), EC 5.1.1.7
   LL-2,6-Diaminoheptanedioate <=> Meso-2,6-Diaminoheptanedioate  (cytosol)
   Genes: WP_029972340.1

13. Diaminopimelate decarboxylase (DAPDC), EC 4.1.1.20
   Meso-2,6-Diaminoheptanedioate + H+ => CO2 + L-Lysine  (cytosol)
   Genes: WP_025976650.1

Genes: WP_025976505.1, WP_025976914.1, WP_025978399.1, WP_025978433.1, WP_025976650.1, WP_029972340.1, WP_025976348.1, WP_025977153.1, WP_029972586.1, WP_082891491.1, WP_025978398.1, WP_025978049.1, WP_025978257.1, WP_025978056.1, WP_025978667.1, WP_025978396.1